A KEGG organism pathway
Organism: Felis catus (domestic cat) (Eukaryotes > Animals > Mammals > Carnivora)
Derived from the reference map by orthology, which does not show that the pathway is active here.

Reactions:
- cis-4-Hydroxy-D-proline => 1-Pyrroline-4-hydroxy-2-carboxylate. cis-4-Hydroxy-D-proline + Oxygen <=> 1-Pyrroline-4-hydroxy-2-carboxylate + Hydrogen peroxide (R04221, EC 1.4.3.3). Catalysed by D-amino-acid oxidase: DAO (101087429).
- D-Ornithine => 5-Amino-2-oxopentanoic acid. D-Ornithine + H2O + Oxygen <=> 5-Amino-2-oxopentanoic acid + Ammonia + Hydrogen peroxide (R02457, EC 1.4.3.3). Catalysed by D-amino-acid oxidase: DAO.
- D-Arginine => 5-Guanidino-2-oxopentanoate. D-Arginine + H2O + Oxygen <=> 5-Guanidino-2-oxopentanoate + Ammonia + Hydrogen peroxide (R02923, EC 1.4.3.3). Catalysed by D-amino-acid oxidase: DAO.
- D-Aspartate => Oxaloacetate. D-Aspartate + H2O + Oxygen <=> Oxaloacetate + Ammonia + Hydrogen peroxide (R00359, EC 1.4.3.1). Catalysed by D-aspartate oxidase: DDO (101081048).
- D-Glutamine => D-Glutamate. D-Glutamine + H2O <=> D-Glutamate + Ammonia (R01579, EC 3.5.1.2). Catalysed by glutaminase: GLS2 (101100228), GLS (101080395).
- L-Serine <=> D-Serine (R00589, EC 5.1.1.18). Catalysed by serine racemase: SRR (101098904).
- D-Proline => 1-Pyrroline-2-carboxylate. D-Proline + Oxygen <=> 1-Pyrroline-2-carboxylate + Hydrogen peroxide (R02894, EC 1.4.3.3). Catalysed by D-amino-acid oxidase: DAO.

Compounds on the reference map, across all species:
Pyruvate; L-Glutamate; 2-Oxoglutarate; Oxaloacetate; Glycine; L-Alanine; L-Lysine; L-Aspartate; L-Arginine; L-Glutamine; L-Serine; L-Methionine; L-Ornithine; L-Phenylalanine; Acetaldehyde; L-Cysteine; D-Alanine; Putrescine; L-Histidine; L-Proline; Phenylpyruvate; L-Threonine; D-Glutamate; D-Aspartate; 5-Aminopentanoate; 2,5-Dioxopentanoate; D-Ornithine; N-Acetyl-L-glutamate; LL-2,6-Diaminoheptanedioate; meso-2,6-Diaminoheptanedioate; UDP-N-acetylmuramoyl-L-alanyl-D-glutamate; D-Lysine; D-Serine; D-Proline; D-Arginine; D-Cysteine; D-Glutamine; D-Threonine; D-Methionine; D-Alanyl-D-alanine; 5-Amino-2-oxopentanoic acid; Hydroxyproline; 4-Methylthio-2-oxobutanoic acid; Bacitracin; Cadaverine; D-Lombricine; 5-Oxo-D-proline; D-Phenylalanine; N-Phospho-D-lombricine; 6-Amino-2-oxohexanoate; 2-Amino-4-oxopentanoic acid; cis-4-Hydroxy-D-proline; 1-Pyrroline-2-carboxylate; 5-Guanidino-2-oxopentanoate; 5-D-Glutamyl-D-glutamyl-peptide; (2R,4S)-2,4-Diaminopentanoate; O-D-Alanyl-poly(ribitol phosphate); 1-Pyrroline-4-hydroxy-2-carboxylate; D-Alanyl-alanyl-poly(glycerolphosphate); (2R,5S)-2,5-Diaminohexanoate; N-Acetyl-D-phenylalanine; 2-Amino-5-oxohexanoate; Linatine; 2-Oxo-4-hydroxy-5-aminovalerate; Pyrrole-2-carboxylate; D-Histidine; Staphylopine; (2S)-2-Amino-4-{[(1R)-1-carboxy-2-(1H-imidazol-4-yl)ethyl]amino}butanoate; N-Acetyl-D-glutamate

This pathway is D-Amino acid metabolism - Felis catus (domestic cat).
KEGG pathway fca00470
Class: Metabolism > Metabolism of other amino acids

Related pathways:
- Glycolysis / Gluconeogenesis; Citrate cycle (TCA cycle); Alanine, aspartate and glutamate metabolism; Glycine, serine and threonine metabolism; Cysteine and methionine metabolism; Lysine degradation; Arginine and proline metabolism; Histidine metabolism; Phenylalanine metabolism; Pyruvate metabolism

References:
- Miyamoto T and Homma H. D-Amino acid metabolism in bacteria. J Biochem 170:5-13 (2021) PMID:33788945
- Ghssein G et al. Biosynthesis of a broad-spectrum nicotianamine-like metallophore in Staphylococcus aureus. Science 352:1105-9 (2016) PMID:27230378
